guanosine deoxyribonucleotides de novo biosynthesis II

Organism: Escherichia coli Nissle 1917
Source: ECOL316435-WGSCyc 22.0 (computationally predicted pathway/genome database)

Steps:
1. GDP + a reduced thioredoxin => dGDP + an oxidized thioredoxin + H2O (EC 1.17.4.1; GDPREDUCT-RXN)
   enzyme: Ribonucleotide reductase of class Ia (aerobic),beta subunit, encoded by GNBM-234
   enzyme: Ribonucleotide reductase of class Ib (aerobic),alpha subunit, encoded by GNBM-4216
   enzyme: Ribonucleotide reductase of class Ia (aerobic),alpha subunit, encoded by GNBM-233
   enzyme: Ribonucleotide reductase of class Ib (aerobic),beta subunit, encoded by GNBM-4217
2. GDP + a reduced NrdH glutaredoxin-like protein => dGDP + an oxidized NrdH glutaredoxin-like protein + H2O (EC 1.17.4.1; RXN0-748)
   enzyme: Ribonucleotide reductase of class Ib (aerobic),alpha subunit, encoded by GNBM-4216
   enzyme: Ribonucleotide reductase of class Ia (aerobic),beta subunit, encoded by GNBM-234
   enzyme: Ribonucleotide reductase of class Ib (aerobic),beta subunit, encoded by GNBM-4217
   enzyme: Ribonucleotide reductase of class Ia (aerobic),alpha subunit, encoded by GNBM-233
3. dGDP + ATP => dGTP + ADP (EC 2.7.4.6; DGDPKIN-RXN)
   no enzyme is linked to this step in the database
   follows step 1
4. GTP + a reduced flavodoxin => dGTP + an oxidized flavodoxin + H2O (EC 1.17.4.2; RXN0-746)
   enzyme: Ribonucleotide reductase of class III (anaerobic), large subunit, encoded by GNBM-2815

Genes (6): GNBM-234, GNBM-4216, GNBM-233, GNBM-4217, GNBM-2815, GNBM-492

Identifier: PWY-7222
Pathway class: Guanosine Deoxyribonucleotides De Novo Biosynthesis
Part of: superpathway of guanosine nucleotides de novo biosynthesis II
Linked pathways: GTP -> guanosine ribonucleotides de novo biosynthesis; GDP -> guanosine ribonucleotides de novo biosynthesis
Evidence: computational
